Brast05G169900 targets
Brachypodium stacei, PlantRegMap

Method: promoter motif matches that lie in conserved elements or pass the FunTFBS conservation filter

Targets with a functional binding site (FunTFBS) (6):
Brast01G204100 Brast02G199700 Brast03G273200 Brast05G167800 Brast07G075600 Brast08G197000

Targets with a motif in a conserved element (37):
Brast04G045800 Brast05G295700 Brast09G074700 Brast07G098100 Brast02G266200 Brast10G139600 Brast09G142600 Brast10G111300 Brast03G199300 Brast04G283700 Brast07G132700 Brast01G123500 Brast05G227700 Brast05G138000 Brast07G175900 Brast10G139500 Brast05G208600 Brast03G125500 Brast09G268800 Brast01G308600 Brast07G032400 Brast06G035500 Brast10G014700 Brast02G267500 Brast09G097300
Brast05G116500 Brast06G035600 Brast01G295600 Brast01G124200 Brast01G308700 Brast03G122000 Brast04G303600 Brast04G151800 Brast02G020400 Brast03G112400 Brast01G217600 Brast05G131800
